Organism: Mesobacillus campisalis. Proteins placed by automatic annotation (unreviewed entries).

Sub-pathway: dimethylallyl diphosphate from (2E)-4-hydroxy-3-methylbutenyl diphosphate
Step 1 of 1: 4-hydroxy-3-methylbut-2-enyl diphosphate reductase (EC 1.17.7.4). Genes: ispH (WQ57_24875, A0A0M2SKQ1)
  isopentenyl diphosphate + 2 oxidized [2Fe-2S]-[ferredoxin] + H2O = (2E)-4-hydroxy-3-methylbut-2-enyl diphosphate + 2 reduced [2Fe-2S]-[ferredoxin] + 2 H(+) [RHEA:24488]
  dimethylallyl diphosphate + 2 oxidized [2Fe-2S]-[ferredoxin] + H2O = (2E)-4-hydroxy-3-methylbut-2-enyl diphosphate + 2 reduced [2Fe-2S]-[ferredoxin] + 2 H(+) [RHEA:24825]

Pathway: dimethylallyl diphosphate biosynthesis (isoprenoid biosynthesis) in Mesobacillus campisalis.
